NAD(+) biosynthesis in Henriciella barbarensis

Class: Cofactor biosynthesis. Proteins placed by automatic annotation (unreviewed entries).

Sub-pathway: iminoaspartate from L-aspartate (oxidase route)
Step 1 of 1: L-aspartate oxidase (EC 1.4.3.16). Genes: D1224_02120 (A0A399R702)
  L-aspartate + O2 = iminosuccinate + H2O2 [RHEA:25876]

Sub-pathway: quinolinate from L-kynurenine
Step 2 of 3: kynureninase (EC 3.7.1.3). Genes: D1224_09580 (A0A399R1U0)
  3-hydroxy-L-kynurenine + H2O = 3-hydroxyanthranilate + L-alanine + H(+) [RHEA:25143]
  L-kynurenine + H2O = anthranilate + L-alanine + H(+) [RHEA:16813]

Sub-pathway: quinolinate from iminoaspartate
Step 1 of 1: quinolinate synthase (EC 2.5.1.72). Genes: nadA (D1224_02135, A0A399R3S0)
  iminosuccinate + dihydroxyacetone phosphate = quinolinate + phosphate + 2 H2O + H(+) [RHEA:25888]

Sub-pathway: nicotinate D-ribonucleotide from quinolinate
Step 1 of 1: nicotinate-nucleotide diphosphorylase (carboxylating) (EC 2.4.2.19). Genes: nadC (D1224_02115, A0A399R5L2)
  nicotinate beta-D-ribonucleotide + CO2 + diphosphate = quinolinate + 5-phospho-alpha-D-ribose 1-diphosphate + 2 H(+) [RHEA:12733]

Sub-pathway: deamido-NAD(+) from nicotinate D-ribonucleotide
Step 1 of 1: nicotinate-nucleotide adenylyltransferase (EC 2.7.7.18). Genes: nadD (D1224_13860, A0A399QSJ2)
  nicotinate beta-D-ribonucleotide + ATP + H(+) = deamido-NAD(+) + diphosphate [RHEA:22860]

Sub-pathway: NAD(+) from deamido-NAD(+) (L-Gln route)
Step 1 of 1: NAD(+) synthase (glutamine-hydrolyzing) (EC 6.3.5.1). Genes: nadE (D1224_11040, A0A399QV73)
  deamido-NAD(+) + L-glutamine + ATP + H2O = L-glutamate + AMP + diphosphate + NAD(+) + H(+) [RHEA:24384]
